MapMan bin: Cytoskeleton organisation > actin and tubulin folding > CCT chaperonin folding complex > subunit beta (CCT2)
Species: Coffea canephora
Database: MapMan bin assignment (PLAZA 5.0)
Identifier: 20.3.1.2
Parent bin: Cytoskeleton organisation > actin and tubulin folding > CCT chaperonin folding complex

Genes assigned to this bin (1):
- Cc01_g07800
